Taurine and hypotaurine metabolism - Lactococcus cremoris subsp. cremoris KW2
KEGG pathway llw00430
Organism: Lactococcus cremoris subsp. cremoris KW2 (Prokaryotes > Bacteria > Bacilli > Lactococcus)
Genes are placed on KEGG's reference pathway by orthology. The organism may not use every step.
Class: Metabolism > Metabolism of other amino acids

[Phosphate acetyltransferase-acetate kinase pathway, acetyl-CoA => acetate (module M00579, complete in this genome)]
Step 1: Acetyl-CoA <=> Acetyl phosphate. Acetyl-CoA + Orthophosphate <=> CoA + Acetyl phosphate (R00230, EC 2.3.1.8). Catalysed by phosphate acetyltransferase: pta (kw2_1625).
Step 2: Acetyl phosphate <=> Acetate. ATP + Acetate <=> ADP + Acetyl phosphate (R00315, EC 2.7.2.1). Catalysed by acetate kinase: ackA1 (kw2_2067), ackA2 (kw2_2068).

[Further reactions]
* L-Cysteate => Taurine. L-Cysteate <=> Taurine + CO2 (R01682, EC 4.1.1.15). Catalysed by glutamate decarboxylase: kw2_1250.
* 3-Sulfino-L-alanine => Hypotaurine. 3-Sulfino-L-alanine <=> Hypotaurine + CO2 (R02466, EC 4.1.1.15). Catalysed by glutamate decarboxylase: kw2_1250.

[Modules complete in this genome]
* Phosphate acetyltransferase-acetate kinase pathway, acetyl-CoA => acetate (M00579)
